EMBL GEMs Tetragenococcus muriaticus DSM 15685: Purine and Pyrimidine Biosynthesis
Organism: Tetragenococcus muriaticus DSM 15685
21 reactions and 12 genes.
The model file names no subsystems; reactions are grouped by the subsystem or pathway that their identifiers have in BiGG, VMH, KEGG or MetaCyc, so a group may be only a fragment of its pathway.

reaction | equation | compartment | EC | gene rule | PMID
ASPCT: Aspartate carbamoyltransferase | L-Aspartate + Carbamoyl phosphate => N-Carbamoyl-L-aspartate + H+ + Phosphate | cytosol | 2.1.3.2 | - | -
DHORTS: Dihydroorotase | (S)-Dihydroorotate + H2O <=> N-Carbamoyl-L-aspartate + H+ | cytosol | 3.5.2.3 | WP_028789494.1 | -
CTPS2: CTP synthase (glutamine) | ATP + L-Glutamine + H2O + UTP => ADP + CTP + L-Glutamate + 2 H+ + Phosphate | cytosol | 6.3.4.2 | WP_028791152.1 | -
DHORDi: Dihydoorotic acid dehydrogenase  irreversible | (S)-Dihydroorotate + O2 => Hydrogen peroxide + Orotate | cytosol | 1.3.99.11 | WP_051176567.1 | -
ORPT: Orotate phosphoribosyltransferase | Orotidine 5'-phosphate + Diphosphate <=> Orotate + 5-Phospho-alpha-D-ribose 1-diphosphate | cytosol | 2.4.2.10 | WP_028789490.1 | -
GLUPRT: Glutamine phosphoribosyldiphosphate amidotransferase | L-Glutamine + H2O + 5-Phospho-alpha-D-ribose 1-diphosphate => L-Glutamate + Diphosphate + 5-Phospho-beta-D-ribosylamine | cytosol | 2.4.2.14 | - | -
PRAGSr: Phosphoribosylglycinamide synthase | ATP + Glycine + 5-Phospho-beta-D-ribosylamine <=> ADP + N1-(5-Phospho-D-ribosyl)glycinamide + H+ + Phosphate | cytosol | 6.3.4.13 | - | -
GARFT: Phosphoribosylglycinamide formyltransferase | 10-Formyltetrahydrofolate + N1-(5-Phospho-D-ribosyl)glycinamide <=> N2-Formyl-N1-(5-phospho-D-ribosyl)glycinamide + H+ + 5,6,7,8-Tetrahydrofolate | cytosol | 2.1.2.2 | - | -
PRFGS: Phosphoribosylformylglycinamidine synthase | ATP + N2-Formyl-N1-(5-phospho-D-ribosyl)glycinamide + L-Glutamine + H2O => ADP + 2-(Formamido)-N1-(5-phospho-D-ribosyl)acetamidine + L-Glutamate + H+ + Phosphate | cytosol | 6.3.5.3 | WP_028789521.1 | -
AICART: Phosphoribosylaminoimidazolecarboxamide formyltransferase | 10-Formyltetrahydrofolate + 5-Amino-1-(5-Phospho-D-ribosyl)imidazole-4-carboxamide <=> 5-Formamido-1-(5-phospho-D-ribosyl)imidazole-4-carboxamide + 5,6,7,8-Tetrahydrofolate | cytosol | 2.1.2.3 | - | -
IMPC: IMP cyclohydrolase | H2O + IMP <=> 5-Formamido-1-(5-phospho-D-ribosyl)imidazole-4-carboxamide | cytosol | 3.5.4.10 | - | -
OMPDC: Orotidine-5'-phosphate decarboxylase | H+ + Orotidine 5'-phosphate => CO2 + UMP | cytosol | 4.1.1.23 | WP_028789491.1 | -
PRASCSi: Phosphoribosylaminoimidazolesuccinocarboxamide synthase | 5-amino-1-(5-phospho-D-ribosyl)imidazole-4-carboxylate + L-Aspartate + ATP => (S)-2-[5-Amino-1-(5-phospho-D-ribosyl)imidazole-4-carboxamido]succinate + ADP + H+ + Phosphate | cytosol | 6.3.2.6 | - | -
ADSL2r: Adenylosuccinate lyase | (S)-2-[5-Amino-1-(5-phospho-D-ribosyl)imidazole-4-carboxamido]succinate <=> 5-Amino-1-(5-Phospho-D-ribosyl)imidazole-4-carboxamide + Fumarate | cytosol | 4.3.2.2 | WP_028789367.1 | -
ADSL1r: Adenylsuccinate lyase | N6-(1,2-Dicarboxyethyl)-AMP <=> AMP + Fumarate | cytosol | 4.3.2.2 | WP_028789367.1 | -
DHORDfum: Fumarate dependent DHORD | (S)-Dihydroorotate + Fumarate => Orotate + Succinate | cytosol | 1.3.98.1 | WP_051176567.1 | -
ADSS: Adenylosuccinate synthase | L-Aspartate + GTP + IMP => N6-(1,2-Dicarboxyethyl)-AMP + GDP + 2 H+ + Phosphate | cytosol | 6.3.4.4 | WP_028790900.1 | -
GK2: Guanylate kinase  GMPdATP | DATP + GMP <=> DADP + GDP | cytosol | 2.7.4.8 | WP_028789553.1 | -
GMPR: GMP reductase | GMP + 2 H+ + NADPH => IMP + NADP+ + Ammonium | cytosol | 1.7.1.7 | WP_038023343.1 | -
IMPD: IMP dehydrogenase | H2O + IMP + NAD+ => H+ + NADH + Xanthosine 5'-phosphate | cytosol | 1.1.1.205 | WP_028790027.1 | -
GMPS2: GMP synthase | ATP + L-Glutamine + H2O + Xanthosine 5'-phosphate => AMP + L-Glutamate + GMP + 2 H+ + Diphosphate | cytosol | 6.3.5.2 | WP_028790607.1 | -